Lysine biosynthesis - Lactococcus taiwanensis
KEGG pathway lti00300
Organism: Lactococcus taiwanensis (Prokaryotes > Bacteria > Bacilli > Lactococcus)
Genes are placed on KEGG's reference pathway by orthology. The organism may not use every step.
Class: Metabolism > Amino acid metabolism

Lysine biosynthesis, acetyl-DAP pathway, aspartate => lysine (module M00525, partly present)
(1) L-Aspartate => 4-Phospho-L-aspartate. ATP + L-Aspartate <=> ADP + 4-Phospho-L-aspartate (R00480, EC 2.7.2.4). Catalysed by aspartate kinase: JW886_04145.
(2) 4-Phospho-L-aspartate => L-Aspartate 4-semialdehyde. L-Aspartate 4-semialdehyde + Orthophosphate + NADP+ <=> 4-Phospho-L-aspartate + NADPH + H+ (R02291, EC 1.2.1.11). Catalysed by aspartate-semialdehyde dehydrogenase: JW886_07400.
(3) L-Aspartate 4-semialdehyde => (2S,4S)-4-Hydroxy-2,3,4,5-tetrahydrodipicolinate. L-Aspartate 4-semialdehyde + Pyruvate <=> (2S,4S)-4-Hydroxy-2,3,4,5-tetrahydrodipicolinate + H2O (R10147, EC 4.3.3.7). Catalysed by 4-hydroxy-tetrahydrodipicolinate synthase: dapA (JW886_07385).
(4) (2S,4S)-4-Hydroxy-2,3,4,5-tetrahydrodipicolinate => 2,3,4,5-Tetrahydrodipicolinate. 2,3,4,5-Tetrahydrodipicolinate + NAD+ + H2O <=> (2S,4S)-4-Hydroxy-2,3,4,5-tetrahydrodipicolinate + NADH + H+ (R04198, EC 1.17.1.8). Catalysed by 4-hydroxy-tetrahydrodipicolinate reductase: JW886_07070. Alternatively: 2,3,4,5-Tetrahydrodipicolinate + NADP+ + H2O <=> (2S,4S)-4-Hydroxy-2,3,4,5-tetrahydrodipicolinate + NADPH + H+ (R04199, EC 1.17.1.8). Catalysed by 4-hydroxy-tetrahydrodipicolinate reductase: JW886_07070.
(5) 2,3,4,5-Tetrahydrodipicolinate => N-Acetyl-L-2-amino-6-oxopimelate. Reaction R04364. No gene is listed for this step.
(6) N-Acetyl-L-2-amino-6-oxopimelate => N6-Acetyl-LL-2,6-diaminoheptanedioate. N6-Acetyl-LL-2,6-diaminoheptanedioate + 2-Oxoglutarate <=> N-Acetyl-L-2-amino-6-oxopimelate + L-Glutamate (R04467, EC 2.6.1.-). Catalysed by aminotransferase: JW886_01225.
(7) N6-Acetyl-LL-2,6-diaminoheptanedioate <=> LL-2,6-Diaminoheptanedioate. N6-Acetyl-LL-2,6-diaminoheptanedioate + H2O <=> Acetate + LL-2,6-Diaminoheptanedioate (R02733, EC 3.5.1.47). Catalysed by N-acetyldiaminopimelate deacetylase: JW886_02355.
(8) LL-2,6-Diaminoheptanedioate <=> meso-2,6-Diaminoheptanedioate. Reaction R02735. No gene is listed for this step.
(9) meso-2,6-Diaminoheptanedioate => L-Lysine. meso-2,6-Diaminoheptanedioate <=> L-Lysine + CO2 (R00451, EC 4.1.1.20). Catalysed by diaminopimelate decarboxylase: JW886_06165.

Further reactions
2,3,4,5-Tetrahydrodipicolinate => N-Succinyl-2-L-amino-6-oxoheptanedioate. Succinyl-CoA + 2,3,4,5-Tetrahydrodipicolinate + H2O <=> CoA + N-Succinyl-2-L-amino-6-oxoheptanedioate (R04365, EC 2.3.1.117). Catalysed by 2,3,4,5-tetrahydropyridine-2,6-dicarboxylate N-succinyltransferase: dapD (JW886_02350).
UDP-N-acetylmuramoyl-L-alanyl-gamma-D-glutamyl-meso-2,6-diaminopimelate => UDP-N-acetylmuramoyl-L-alanyl-D-glutamyl-6-carboxy-L-lysyl-D-alanyl-D-alanine. ATP + UDP-N-acetylmuramoyl-L-alanyl-gamma-D-glutamyl-meso-2,6-diaminopimelate + D-Alanyl-D-alanine <=> ADP + Orthophosphate + UDP-N-acetylmuramoyl-L-alanyl-D-glutamyl-6-carboxy-L-lysyl-D-alanyl-D-alanine (R04617, EC 6.3.2.10). Catalysed by UDP-N-acetylmuramoyl-tripeptide--D-alanyl-D-alanine ligase: JW886_02645.
L-Homoserine <=> L-Aspartate 4-semialdehyde. L-Homoserine + NAD+ <=> L-Aspartate 4-semialdehyde + NADH + H+ (R01773, EC 1.1.1.3). Catalysed by homoserine dehydrogenase: JW886_05675.
L-Homoserine <=> L-Aspartate 4-semialdehyde. L-Homoserine + NADP+ <=> L-Aspartate 4-semialdehyde + NADPH + H+ (R01775, EC 1.1.1.3). Catalysed by homoserine dehydrogenase: JW886_05675.
